Murein Biosynthesis in Paracoccus contaminans RKI 16 01929T LMG 29738T CCM 8701T CIP 111112T
Subsystem of EMBL GEMs Paracoccus contaminans RKI 16 01929T LMG 29738T CCM 8701T CIP 111112T, a genome-scale metabolic model of Paracoccus contaminans RKI 16 01929T LMG 29738T CCM 8701T CIP 111112T. It holds 12 reactions and 8 genes.
The model file names no subsystems; reactions are grouped by the subsystem or pathway that their identifiers have in BiGG, VMH, KEGG or MetaCyc, so a group may be only a fragment of its pathway.

reaction | equation | compartment | EC | gene rule | PMID
Murein D,D-carboxypeptidase (murein5p3p) (periplasm) | H2O + Two linked disacharide pentapeptide and tripeptide murein units (uncrosslinked, middle of chain) -> D-Alanine + Two linked disacharide tetrapeptide and tripeptide murein units (uncrosslinked, middle of chain) | periplasm | 3.4.16.4 | WP_085376451.1 or WP_085378673.1 | -
Murein L,D-carboxypeptidase (murein4p3p) (periplasm) | H2O + Two linked disacharide tetrapeptide and tripeptide murein units (uncrosslinked, middle of chain) -> D-Alanine + Two linked disacharide tripeptide murein units (uncrosslinked, middle of chain) | periplasm | 3.4.17.13 | - | -
Murein polymerizing transglycosylase | 2 Undecaprenyl-diphospho-N-acetylmuramoyl-(N-acetylglucosamine)-L-ala-D-glu-meso-2,6-diaminopimeloyl-D-ala-D-ala [cytosol] -> 2 H+ [cytosol] + 2 Undecaprenyl diphosphate [cytosol] + Two linked disacharide pentapeptide murein units (uncrosslinked, middle of chain) [periplasm] | several | - | WP_085376679.1 or WP_085376754.1 or WP_085377412.1 or WP_085377768.1 or (WP_085377412.1 and WP_085377563.1) | -
Murein crosslinking transpeptidase 1A:(A2pm->D-ala) (periplasm) | Two linked disacharide pentapeptide murein units (uncrosslinked, middle of chain) -> D-Alanine + Two disacharide linked murein units, pentapeptide crosslinked tetrapeptide (A2pm->D-ala) (middle of chain) | periplasm | - | WP_085377768.1 | -
Murein D,D-carboxypeptidase (murein5px4p) (periplasm) | H2O + Two disacharide linked murein units, pentapeptide crosslinked tetrapeptide (A2pm->D-ala) (middle of chain) -> D-Alanine + Two disacharide linked murein units, tetrapeptide corsslinked tetrapeptide (A2pm->D-ala) (middle of chain) | periplasm | 3.4.16.4 | WP_085376451.1 or WP_085378673.1 | -
Murein crosslinking transpeptidase 1B:(A2pm->A2pm) (periplasm) | Two linked disacharide pentapeptide murein units (uncrosslinked, middle of chain) -> D-Alanyl-D-alanine + Two disacharide linked murein units, pentapeptide corsslinked tripeptide (A2pm->A2pm) (middle of chain) | periplasm | - | WP_085377768.1 | -
Murein D,D-carboxypeptidase (murein5p5p) (periplasm) | H2O + Two linked disacharide pentapeptide murein units (uncrosslinked, middle of chain) -> D-Alanine + Two linked disacharide pentapeptide and tetrapeptide murein units (uncrosslinked, middle of chain) | periplasm | 3.4.16.4 | WP_085376451.1 or WP_085378673.1 | -
Murein D,D-carboxypeptidase (murein5p4p) (periplasm) | H2O + Two linked disacharide pentapeptide and tetrapeptide murein units (uncrosslinked, middle of chain) -> D-Alanine + Two linked disacharide tetrapeptide murein units (uncrosslinked, middle of chain) | periplasm | 3.4.16.4 | WP_085376451.1 or WP_085378673.1 | -
Murein L,D-carboxypeptidase (murein4p4p) (periplasm) | H2O + Two linked disacharide tetrapeptide murein units (uncrosslinked, middle of chain) -> D-Alanine + Two linked disacharide tetrapeptide and tripeptide murein units (uncrosslinked, middle of chain) | periplasm | 3.4.17.13 | - | -
Murein polymerizing transglycosylase 2 (three linked units) | Undecaprenyl-diphospho-N-acetylmuramoyl-(N-acetylglucosamine)-L-ala-D-glu-meso-2,6-diaminopimeloyl-D-ala-D-ala [cytosol] + Two linked disacharide pentapeptide murein units (uncrosslinked, middle of chain) [periplasm] -> H+ [cytosol] + Undecaprenyl diphosphate [cytosol] + Three linked disacharide pentapeptide murein units (uncrosslinked, middle of chain) [periplasm] | several | - | WP_085377412.1 or WP_085377635.1 or WP_085377768.1 or (WP_085377412.1 and WP_085377563.1) | -
Murein crosslinking transpeptidase 1A:(A2pm->D-ala) (periplasm) | Three linked disacharide pentapeptide murein units (uncrosslinked, middle of chain) -> 2 D-Alanine + Three disacharide linked murein units (pentapeptide crosslinked tetrapeptide (A2pm->D-ala) tetrapeptide corsslinked tetrapeptide (A2pm->D-ala)) (middle of chain) | periplasm | - | WP_085377768.1 | -
Murein D,D-carboxypeptidase (murein5px4px4p) (periplasm) | H2O + Three disacharide linked murein units (pentapeptide crosslinked tetrapeptide (A2pm->D-ala) tetrapeptide corsslinked tetrapeptide (A2pm->D-ala)) (middle of chain) -> D-Alanine + Three disacharide linked murein units (tetrapeptide crosslinked tetrapeptide (A2pm->D-ala) & tetrapeptide corsslinked tetrapeptide (A2pm->D-ala)) (middle of chain) | periplasm | 3.4.16.4 | WP_085376451.1 or WP_085378673.1 | -